One subsystem of Gut microbiome atlas model msp_2011, a genome-scale metabolic model of unclassified Bacteroidales (metagenomic species pangenome msp_2011): 3 reactions.
The model file names no subsystems; reactions are grouped by the subsystem or pathway that their identifiers have in BiGG, VMH, KEGG or MetaCyc, so a group may be only a fragment of its pathway.

1. Catechol:oxygen 2,3-oxidoreductase(decyclizing), EC 1.13.11.2
   O2 + Catechol -> H+ + 2-Hydroxymuconic semialdehyde  (cytosol)

2. 2-hydroxymuconic semi-aldehyde, EC 3.7.1.9
   H2O + 2-Hydroxymuconic semialdehyde -> Formate + H+ + Oxopent-4-enoate  (cytosol)

3. 4-Carboxymethylbut-3-en-4-olide enol-lactonohydrolase, EC 3.1.1.24
   H2O + 3-oxoadipate-enol-lactone -> H+ + 3-Oxoadipate  (cytosol)

Subsystem: Benzoate degradation